# Protein homeostasis > proteolysis > serine-type peptidase activities > mitochondrion Clp-type protease complex > chaperone component ClpX

Organism: Daucus carota
Source: MapMan bin assignment (PLAZA 5.0)

Genes assigned to this bin (2):
- DCAR_010600
- DCAR_014509

Identifier: 19.4.2.8.2
Parent bin: Protein homeostasis > proteolysis > serine-type peptidase activities > mitochondrion Clp-type protease complex
